MapMan bin: Protein modification > phosphorylation > CMGC protein kinase superfamily > CDK protein kinase families > protein kinase (CDKD/CDK7)
Species: Oryza sativa ssp. indica
Database: MapMan bin assignment (PLAZA 5.0)
Identifier: 18.4.3.1.4
Parent bin: Protein modification > phosphorylation > CMGC protein kinase superfamily > CDK protein kinase families

Genes assigned to this bin (1):
- OsR498G0510773500.01
